Organism: Prauserella rugosa. Proteins placed by automatic annotation (unreviewed entries).

Other members. Genes: prcB (JD82_01063, A0A660C6L3), pafA (JD82_01066, A0A660CBW2), pup (JD82_01062, A0A660CCL9), prcA (JD82_01064, A0A660CE64)

Pathway: proteasomal Pup-dependent pathway (protein degradation) in Prauserella rugosa.
